A KEGG organism pathway
Organism: Thermostichus vulcanus (Prokaryotes > Bacteria > Cyanobacteriota > Thermostichus)
The steps and any description are KEGG's general ones. This genome's genes are matched to them by orthology.

Reaction sequence 1:
(1) GTP => Formamidopyrimidine nucleoside triphosphate. GTP + H2O <=> Formamidopyrimidine nucleoside triphosphate (R00428, EC 3.5.4.16). Catalysed by GTP cyclohydrolase IA: folE (NIES2134_112460).
(2) Formamidopyrimidine nucleoside triphosphate => 2,5-Diaminopyrimidine nucleoside triphosphate. Formamidopyrimidine nucleoside triphosphate + H2O <=> 2,5-Diaminopyrimidine nucleoside triphosphate + Formate (R05046, EC 3.5.4.16). Catalysed by GTP cyclohydrolase IA: folE.
(3) 2,5-Diaminopyrimidine nucleoside triphosphate <=> 2,5-Diamino-6-(5'-triphosphoryl-3',4'-trihydroxy-2'-oxopentyl)-amino-4-oxopyrimidine (R05048, EC 3.5.4.16). Catalysed by GTP cyclohydrolase IA: folE.
(4) 2,5-Diamino-6-(5'-triphosphoryl-3',4'-trihydroxy-2'-oxopentyl)-amino-4-oxopyrimidine => 7,8-Dihydroneopterin 3'-triphosphate. 7,8-Dihydroneopterin 3'-triphosphate + H2O <=> 2,5-Diamino-6-(5'-triphosphoryl-3',4'-trihydroxy-2'-oxopentyl)-amino-4-oxopyrimidine (R04639, EC 3.5.4.16). Catalysed by GTP cyclohydrolase IA: folE.
(5) 7,8-Dihydroneopterin 3'-triphosphate => 6-Carboxy-5,6,7,8-tetrahydropterin. 7,8-Dihydroneopterin 3'-triphosphate + H2O <=> 6-Carboxy-5,6,7,8-tetrahydropterin + Acetaldehyde + Triphosphate (R09959, EC 4.1.2.50). Catalysed by 6-pyruvoyltetrahydropterin/6-carboxytetrahydropterin synthase: NIES2134_106450.
(6) 6-Carboxy-5,6,7,8-tetrahydropterin => 7-Carboxy-7-carbaguanine. 6-Carboxy-5,6,7,8-tetrahydropterin <=> 7-Carboxy-7-carbaguanine + Ammonia (R10002, EC 4.3.99.3). Catalysed by 7-carboxy-7-deazaguanine synthase: NIES2134_110250.
(7) 7-Carboxy-7-carbaguanine => 7-Cyano-7-carbaguanine. 2 ATP + Ammonia + 7-Carboxy-7-carbaguanine <=> 2 AMP + 2 Diphosphate + 7-Cyano-7-carbaguanine (R09978, EC 6.3.4.20). Catalysed by 7-cyano-7-deazaguanine synthase: NIES2134_116490.
(8) 7-Cyano-7-carbaguanine => 7-Aminomethyl-7-carbaguanine. 7-Aminomethyl-7-carbaguanine + 2 NADP+ <=> 7-Cyano-7-carbaguanine + 2 NADPH + 2 H+ (R07605, EC 1.7.1.13). Catalysed by 7-cyano-7-deazaguanine reductase: NIES2134_105000.

Reaction sequence 2 (genes listed for only part of it):
(1) GTP => Formamidopyrimidine nucleoside triphosphate. Reaction R00428 (folE), as in step 1 of reaction sequence 1.
(2) Formamidopyrimidine nucleoside triphosphate => 2,5-Diaminopyrimidine nucleoside triphosphate. Reaction R05046 (folE), as in step 2 of reaction sequence 1.
(3) 2,5-Diaminopyrimidine nucleoside triphosphate => 2,5-Diamino-6-(5'-triphosphoryl-3',4'-trihydroxy-2'-oxopentyl)-amino-4-oxopyrimidine. Reaction R05048 (folE), as in step 3 of reaction sequence 1.
(4) 2,5-Diamino-6-(5'-triphosphoryl-3',4'-trihydroxy-2'-oxopentyl)-amino-4-oxopyrimidine => 7,8-Dihydroneopterin 3'-triphosphate. Reaction R04639 (folE), as in step 4 of reaction sequence 1.
(5) 7,8-Dihydroneopterin 3'-triphosphate => Dihydroneopterin phosphate. Reaction R04638. No gene is listed for this step.
(6) Dihydroneopterin phosphate => 7,8-Dihydroneopterin. Reaction R04621. No gene is listed for this step.
(7) 7,8-Dihydroneopterin => 6-(Hydroxymethyl)-7,8-dihydropterin. 7,8-Dihydroneopterin <=> Glycolaldehyde + 6-(Hydroxymethyl)-7,8-dihydropterin (R03504, EC 4.1.2.25). Catalysed by 7,8-dihydroneopterin aldolase/epimerase/oxygenase: NIES2134_123280.
(8) 6-(Hydroxymethyl)-7,8-dihydropterin => 6-Hydroxymethyl-7,8-dihydropterin diphosphate. ATP + 6-(Hydroxymethyl)-7,8-dihydropterin <=> AMP + 6-Hydroxymethyl-7,8-dihydropterin diphosphate (R03503, EC 2.7.6.3). Catalysed by 2-amino-4-hydroxy-6-hydroxymethyldihydropteridine diphosphokinase: folK (NIES2134_104610).
(9) From the product of step 7: 6-(Hydroxymethyl)-7,8-dihydropterin => Dihydropteroate. 6-(Hydroxymethyl)-7,8-dihydropterin + 4-Aminobenzoate <=> Dihydropteroate + H2O (R03066, EC 2.5.1.15). Catalysed by dihydropteroate synthase: folP (NIES2134_114360).
(10) From the product of step 8: 6-Hydroxymethyl-7,8-dihydropterin diphosphate => Dihydropteroate. 6-Hydroxymethyl-7,8-dihydropterin diphosphate + 4-Aminobenzoate <=> Diphosphate + Dihydropteroate (R03067, EC 2.5.1.15). Catalysed by dihydropteroate synthase: folP.
(11) Dihydropteroate => Dihydrofolate. ATP + Dihydropteroate + L-Glutamate <=> ADP + Orthophosphate + Dihydrofolate (R02237, EC 6.3.2.12, 6.3.2.17). Catalysed by dihydrofolate synthase / folylpolyglutamate synthase: folC (NIES2134_104730).
(12) Dihydrofolate <=> Tetrahydrofolate. Reaction R00936 or R00939. No gene is listed for this step.

Reaction sequence 3 (genes listed for only part of it):
(1) GTP => (8S)-3',8-Cyclo-7,8-dihydroguanosine 5'-triphosphate. GTP + S-Adenosyl-L-methionine + Reduced acceptor <=> (8S)-3',8-Cyclo-7,8-dihydroguanosine 5'-triphosphate + 5'-Deoxyadenosine + L-Methionine + Acceptor (R09394, EC 4.1.99.22). Catalysed by GTP 3',8-cyclase: moaA (NIES2134_111860).
(2) (8S)-3',8-Cyclo-7,8-dihydroguanosine 5'-triphosphate => Precursor Z. (8S)-3',8-Cyclo-7,8-dihydroguanosine 5'-triphosphate + H2O <=> Precursor Z + Diphosphate (R11372, EC 4.6.1.17). Catalysed by cyclic pyranopterin monophosphate synthase: moaC (NIES2134_111870).
(3) Precursor Z => Molybdopterin. Precursor Z + 2 Thiocarboxy-[sulfur-carrier protein] <=> Molybdopterin + 2 Sulfur-carrier protein (R09395, EC 2.8.1.12). Catalysed by molybdopterin synthase catalytic subunit: moaE (NIES2134_111890).
(4) Molybdopterin => Adenylated molybdopterin. Reaction R09726. No gene is listed for this step.
(5) Adenylated molybdopterin => Molybdoenzyme molybdenum cofactor. Adenylated molybdopterin + Molybdate <=> Molybdoenzyme molybdenum cofactor + AMP + H2O (R09735, EC 2.10.1.1). Catalysed by molybdopterin molybdotransferase: moeA (NIES2134_111850).

Further reactions:
- GTP => 2,5-Diamino-6-(5-phospho-D-ribosylamino)pyrimidin-4(3H)-one. GTP + 4 H2O <=> Formate + 2,5-Diamino-6-(5-phospho-D-ribosylamino)pyrimidin-4(3H)-one + 2 Orthophosphate (R00425, EC 3.5.4.25). Catalysed by 3,4-dihydroxy 2-butanone 4-phosphate synthase / GTP cyclohydrolase II: ribA (NIES2134_116450).
- 7,8-Dihydroneopterin 3'-triphosphate => 6-Pyruvoyltetrahydropterin. 7,8-Dihydroneopterin 3'-triphosphate <=> 6-Pyruvoyltetrahydropterin + Triphosphate (R04286, EC 4.2.3.12). Catalysed by 6-pyruvoyltetrahydropterin/6-carboxytetrahydropterin synthase: NIES2134_106450.
- 7,8-Dihydroneopterin => 7,8-Dihydroxanthopterin. 7,8-Dihydroneopterin + Oxygen <=> 7,8-Dihydroxanthopterin + Formate + Glycolaldehyde (R11037, EC 1.13.11.81). Catalysed by 7,8-dihydroneopterin aldolase/epimerase/oxygenase: NIES2134_123280.
- 7,8-Dihydroneopterin <=> 7,8-Dihydromonapterin (R11073, EC 5.1.99.8). Catalysed by 7,8-dihydroneopterin aldolase/epimerase/oxygenase: NIES2134_123280.
- Tetrahydrofolate <=> THF-L-glutamate. ATP + Tetrahydrofolate + L-Glutamate <=> ADP + Orthophosphate + THF-L-glutamate (R00942, EC 6.3.2.17). Catalysed by dihydrofolate synthase / folylpolyglutamate synthase: folC.
- 4a-Hydroxytetrahydrobiopterin => Dihydrobiopterin. 4a-Hydroxytetrahydrobiopterin <=> Dihydrobiopterin + H2O (R04734, EC 4.2.1.96). Catalysed by 4a-hydroxytetrahydrobiopterin dehydratase: NIES2134_117500.
- Chorismate => 4-Amino-4-deoxychorismate. Chorismate + L-Glutamine <=> 4-Amino-4-deoxychorismate + L-Glutamate (R01716, EC 2.6.1.85). Catalysed by para-aminobenzoate synthetase component I: trpE_1 (NIES2134_104100).
- THF-polyglutamate <=> THF-polyglutamate. ATP + THF-polyglutamate(n) + L-Glutamate <=> ADP + Orthophosphate + THF-polyglutamate(n+1) (R04241, EC 6.3.2.17). Catalysed by dihydrofolate synthase / folylpolyglutamate synthase: folC.

The pathway described above: Folate biosynthesis - Thermostichus vulcanus
KEGG pathway tvn00790
Class: Metabolism > Metabolism of cofactors and vitamins

Modules complete in this genome:
- PreQ1 biosynthesis, GTP => 7-Aminomethyl-7-deazaguanine (M00988)
